A KEGG organism pathway
Organism: Streptomyces laurentii (Prokaryotes > Bacteria > Actinomycetota > Streptomyces)
Genes are placed on KEGG's reference pathway by orthology. The organism may not use every step.

Reactions
  L-Glutamate => gamma-L-Glutamyl-L-cysteine. ATP + L-Glutamate + L-Cysteine <=> ADP + Orthophosphate + gamma-L-Glutamyl-L-cysteine (R00894, EC 6.3.2.2). Catalysed by glutamate---cysteine ligase: SLA_6652.
  5-Oxoproline => L-Glutamate. ATP + 5-Oxoproline + 2 H2O <=> ADP + Orthophosphate + L-Glutamate (R00251, EC 3.5.2.9). Catalysed by 5-oxoprolinase (ATP-hydrolysing): SLA_0913.
  Glutathione => Glutathione disulfide. Hydrogen peroxide + 2 Glutathione <=> Glutathione disulfide + 2 H2O (R00274, EC 1.11.1.9). Catalysed by glutathione peroxidase: SLA_0717.
  Glutathione => Cys-Gly + L-Glutamate. Glutathione + H2O <=> Cys-Gly + L-Glutamate (R00494, EC 3.4.19.13). Catalysed by gamma-glutamyltranspeptidase / glutathione hydrolase: SLA_6214.
  Cys-Gly => Glycine + L-Cysteine. Cys-Gly + H2O <=> L-Cysteine + Glycine (R00899, EC 3.4.11.1, 3.4.11.2). Catalysed by leucyl aminopeptidase: SLA_1769; aminopeptidase N: SLA_1542, SLA_2318, SLA_2323.
  Glutathione + L-Amino acid => (5-L-Glutamyl)-L-amino acid + Cys-Gly. Glutathione + L-Amino acid <=> Cys-Gly + (5-L-Glutamyl)-L-amino acid (R01262, EC 2.3.2.2). Catalysed by gamma-glutamyltranspeptidase / glutathione hydrolase: SLA_6214.
  R-S-Glutathione => R-S-Cysteinylglycine + L-Glutamate. R-S-Glutathione + H2O <=> R-S-Cysteinylglycine + L-Glutamate (R03916, EC 2.3.2.2). Catalysed by gamma-glutamyltranspeptidase / glutathione hydrolase: SLA_6214.
  R-S-Cysteinylglycine => S-Substituted L-cysteine + Glycine. R-S-Cysteinylglycine + H2O <=> S-Substituted L-cysteine + Glycine (R04951, EC 3.4.11.1, 3.4.11.2). Catalysed by leucyl aminopeptidase: SLA_1769; aminopeptidase N: SLA_1542, SLA_2318, SLA_2323.
  NADP+ => NADPH. Isocitrate + NADP+ <=> 2-Oxoglutarate + CO2 + NADPH + H+ (R00267, EC 1.1.1.42). Catalysed by isocitrate dehydrogenase: SLA_0331.
  NADP+ => NADPH. 6-Phospho-D-gluconate + NADP+ <=> D-Ribulose 5-phosphate + CO2 + NADPH + H+ (R01528, EC 1.1.1.44). Catalysed by 6-phosphogluconate dehydrogenase: SLA_3684.
  NADP+ => NADPH. beta-D-Glucose 6-phosphate + NADP+ <=> D-Glucono-1,5-lactone 6-phosphate + NADPH + H+ (R02736, EC 1.1.1.363, 1.1.1.49). Catalysed by glucose-6-phosphate 1-dehydrogenase: SLA_1458.
  Putrescine => Spermidine. S-Adenosylmethioninamine + Putrescine <=> 5'-Methylthioadenosine + Spermidine (R01920, EC 2.5.1.16). Catalysed by spermidine synthase: SLA_3482.
  Cadaverine => Aminopropylcadaverine. S-Adenosylmethioninamine + Cadaverine <=> 5'-Methylthioadenosine + Aminopropylcadaverine (R08359, EC 2.5.1.16). Catalysed by spermidine synthase: SLA_3482.

This pathway is Glutathione metabolism - Streptomyces laurentii.
KEGG pathway slau00480
Class: Metabolism > Metabolism of other amino acids
